Organism: Intestinimonas butyriciproducens AF211, genome GCF_001454945.1 (Clostridia); 4 of 10 orthologous groups of one pathway present.

- PorA, Pyruvate:ferredoxin oxidoreductase or related 2-oxoacid:ferredoxin oxidoreductase, alpha subunit (COG0674; EC 1.2.7.1): IB211_RS01495 (WP_058116885.1, 399 aa), IB211_RS01570 (WP_058116896.1, 1187 aa)
- PorB, Pyruvate:ferredoxin oxidoreductase or related 2-oxoacid:ferredoxin oxidoreductase, beta subunit (COG1013; EC 1.2.7.1): IB211_RS01490 (WP_058116884.1, 309 aa), IB211_RS01570 (WP_058116896.1, 1187 aa)
- PorG, Pyruvate:ferredoxin oxidoreductase or related 2-oxoacid:ferredoxin oxidoreductase, gamma subunit (COG1014; EC 1.2.7.1): IB211_RS01505 (WP_058116886.1, 192 aa), IB211_RS01570 (WP_058116896.1, 1187 aa)
- PorD, Pyruvate:ferredoxin oxidoreductase or related 2-oxoacid:ferredoxin oxidoreductase, delta subunit (COG1144; EC 1.2.7.1): IB211_RS01500 (WP_033118464.1, 101 aa), IB211_RS01570 (WP_058116896.1, 1187 aa), IB211_RS03200 (WP_082635992.1, 326 aa)
Not found in this genome: AcoB (COG0022), AceF (COG0508), AcoA (COG1071), PflD (COG1882), AceE (COG2609), PDC1 (COG3961)

Pathway or system: Pyruvate oxidation.
